Pathway: beta-Alanine metabolism - Ketogulonicigenium vulgare Y25
KEGG pathway kvu00410
Organism: Ketogulonicigenium vulgare Y25 (Prokaryotes > Bacteria > Alphaproteobacteria > Ketogulonicigenium)
Genes are placed on KEGG's reference pathway by orthology. The organism may not use every step.
Class: Metabolism > Metabolism of other amino acids

Reactions:
  3-Oxopropanoate => Acetyl-CoA. 3-Oxopropanoate + CoA + NAD+ <=> Acetyl-CoA + CO2 + NADH + H+ (R00705, EC 1.2.1.18, 1.2.1.27). Catalysed by malonate-semialdehyde dehydrogenase (acetylating) / methylmalonate-semialdehyde dehydrogenase: EIO_1443.
  3-Oxopropanoate => Acetyl-CoA. 3-Oxopropanoate + CoA + NADP+ <=> Acetyl-CoA + CO2 + NADPH + H+ (R00706, EC 1.2.1.18). Catalysed by malonate-semialdehyde dehydrogenase (acetylating) / methylmalonate-semialdehyde dehydrogenase: EIO_1443.
  5,6-Dihydrouracil <=> 3-Ureidopropionate. 5,6-Dihydrouracil + H2O <=> 3-Ureidopropionate (R02269, EC 3.5.2.2). Catalysed by dihydropyrimidinase: EIO_1010, EIO_3239.
  3-Ureidopropionate <=> beta-Alanine. 3-Ureidopropionate + H2O <=> beta-Alanine + CO2 + Ammonia (R00905, EC 3.5.1.6). Catalysed by beta-ureidopropionase / N-carbamoyl-L-amino-acid hydrolase: amaB (EIO_1008).
  3-Aminopropanal => beta-Alanine. 3-Aminopropanal + NAD+ + H2O <=> beta-Alanine + NADH + H+ (R00904, EC 1.2.1.3). Catalysed by aldehyde dehydrogenase (NAD+): ald (EIO_2321), EIO_2382.
  4-Aminobutyraldehyde => 4-Aminobutanoate. 4-Aminobutyraldehyde + NAD+ + H2O <=> 4-Aminobutanoate + NADH + H+ (R02549, EC 1.2.1.3). Catalysed by aldehyde dehydrogenase (NAD+): ald, EIO_2382.
